Organism: Oryza rufipogon
Source: OrufipogonCyc enzyme list, placed on PMN pathways by enzyme name (computationally predicted pathway/genome database)

Reactions in order:
1. ATP + UTP + L-glutamine + H2O => 2 H+ + ADP + phosphate + CTP + L-glutamate (EC 6.3.4.2)
   enzyme: CTP synthetase, encoded by ORUFI12G17220, ORUFI01G25600, ORUFI01G27860, ORUFI05G28210, ORUFI05G28280, ORUFI05G28490
2. 2 H2O + CTP => 2 H+ + 2 phosphate + CMP (EC 3.6.1.5)
   no enzyme is linked to this step in the database
3. 2 H2O + UTP => 2 H+ + 2 phosphate + UMP (EC 3.6.1.5)
   no enzyme is linked to this step in the database

Genes (6): ORUFI12G17220, ORUFI01G25600, ORUFI01G27860, ORUFI05G28210, ORUFI05G28280, ORUFI05G28490

The pathway described above is: UTP and CTP dephosphorylation II

Identifier: PWY-7177
Synonyms: pyrimidine nucleotides dephosphorylation
Pathway class: UTP and CTP Dephosphorylation
Evidence in the reference record: computational

Summary (from the reference record of this pathway):
The key enzyme of this pathway is apyrase (EC 3.6.1.5, apyrase). Apyrases are active against both di- and triphosphate nucleotides (NDPs and NTPs) and hydrolyze NTPs to nucleotide monophosphates (NMPs) in two distinct successive phosphate-releasing steps, with NDPs as intermediates. They are widely distributed in eukaryotic cells from yeast [PMID 10409709] to mammals [PMID 9556635], but similar enzymes have also been reported in bacteria [PMID 15576788]. They differ from ATPases, which specifically hydrolyze ATP, by hydrolyzing both ATP and ADP (although the relative rates of ATP and ADP hydrolysis differ depending on the species) [PMID 8611638]. Apyrases can be divided into ecto-apyrases, in which the catalytic domain is outside the cell [PMID 7721538], and endo-apyrases, with the catalytic site inside the cell [PMID 8611638]. Ecto-apyrases participate in neurotransmission, blood platelet aggregation, and pressure regulation. Endo-apyrases are involved in protein glycosylation and sugar level control and in regulation of membrane integrity. Apyrases are well studied in lower [PMID 8703025, 10409709, 12686557] and higher eukaryotes [PMID 9364474, 11985621, 15122917, 16752921], and less so in plants [PMID 8579614, 17434987]. They appear to be absent from bacteria and archaea. Apyrases are involved in many functions, and the pathway may be utilized in different capacities depending on specific cases. One case that has been studied involves protein and lipid glycosylation within the Golgi apparatus. NDP-sugars are synthesized in the cytosol and translocated into the Golgi lumen via specific membrane carriers. After transfer of sugar residues to proteins and lipids by galactosyltransferases, the resulting NDPs is likely hydrolyzed by the apyrases to NMPs. In this way, the NDPs, which are highly inhibitory to galactosyltransferases, do not accumulate in the lumen of the Golgi apparatus. The NMPs then exit the Golgi lumen by exchange with new cytosolic NDP-sugars via an anti-porter [PMID 9204706, 10409709].
